Isopentenyl diphosphate biosynthesis via DXP pathway in Lacibacter luteus

Class: Isoprenoid biosynthesis. Proteins placed by automatic annotation (unreviewed entries).

Sub-pathway: isopentenyl diphosphate from 1-deoxy-D-xylulose 5-phosphate
Step 1 of 6: 1-deoxy-D-xylulose-5-phosphate reductoisomerase (EC 1.1.1.267). Genes: dxr (ESA94_19590, A0A4Q1CDX5)
  2-C-methyl-D-erythritol 4-phosphate + NADP(+) = 1-deoxy-D-xylulose 5-phosphate + NADPH + H(+) [RHEA:13717]
Step 2 of 6: 2-C-methyl-D-erythritol 4-phosphate cytidylyltransferase (EC 2.7.7.60). Genes: ispD (ESA94_05325, A0A4Q1CN01)
  2-C-methyl-D-erythritol 4-phosphate + CTP + H(+) = 4-CDP-2-C-methyl-D-erythritol + diphosphate [RHEA:13429]
Step 3 of 6: 4-(cytidine 5'-diphospho)-2-C-methyl-D-erythritol kinase (EC 2.7.1.148). Genes: ispE (ESA94_03355, A0A4Q1CMY9)
  4-CDP-2-C-methyl-D-erythritol + ATP = 4-CDP-2-C-methyl-D-erythritol 2-phosphate + ADP + H(+) [RHEA:18437]
Step 4 of 6: 2-C-methyl-D-erythritol 2,4-cyclodiphosphate synthase (EC 4.6.1.12). Genes: ispF (ESA94_14235, A0A4Q1CGL9)
  4-CDP-2-C-methyl-D-erythritol 2-phosphate = 2-C-methyl-D-erythritol 2,4-cyclic diphosphate + CMP [RHEA:23864]
Step 5 of 6: (E)-4-hydroxy-3-methylbut-2-enyl-diphosphate synthase (flavodoxin) (EC 1.17.7.3); (E)-4-hydroxy-3-methylbut-2-enyl-diphosphate synthase (ferredoxin) (EC 1.17.7.1). Genes: ispG (ESA94_12145, A0A4V1M7G6)
  (2E)-4-hydroxy-3-methylbut-2-enyl diphosphate + oxidized [flavodoxin] + H2O + 2 H(+) = 2-C-methyl-D-erythritol 2,4-cyclic diphosphate + reduced [flavodoxin] [RHEA:43604]
  (2E)-4-hydroxy-3-methylbut-2-enyl diphosphate + 2 oxidized [2Fe-2S]-[ferredoxin] + H2O = 2-C-methyl-D-erythritol 2,4-cyclic diphosphate + 2 reduced [2Fe-2S]-[ferredoxin] + H(+) [RHEA:26119]
